Lipoprotein biosynthesis (signal peptide cleavage) in Hydrogenobacter thermophilus TK-6

Class: Protein modification. Proteins placed by automatic annotation (unreviewed entries).

Other members. Genes: lspA (HTH_0787, D3DHE5)
